Glycogen biosynthesis in Halarcobacter anaerophilus

Class: Glycan biosynthesis. Proteins placed by automatic annotation (unreviewed entries).

Member: starch synthase (EC 2.4.1.21). Genes: glgA (CRV06_10975, A0A4Q0XXJ8)
  [(1->4)-alpha-D-glucosyl](n) + ADP-alpha-D-glucose = [(1->4)-alpha-D-glucosyl](n+1) + ADP + H(+) [RHEA:18189]
